Organism: Rattus norvegicus (translated from human by orthology)
Evidence: text mining, prediction, high-throughput screens or automatic expansion of pathway diagrams; not curated as such by hand

Text-mined or predicted regulation:
- Transcription factors without a cited paper, each regulates transcription of [this gene product]: A0A0G2JSI8, Egr1, Esr1, Fos, Foxa1, Foxp1, Gata2, Gata3, Hnf4a, Tp53 [PAZAR, DoRothEA confidence D]; A0A8I5ZMQ8 [HOCOMOCO, JASPAR, PAZAR, ReMap, DoRothEA confidence B]; A0A8I6GBK7, A6HC66, A6I0N3, A6ILF7, A6JL80, Atf4, B0BMU5, Bcl11a, Mitf, Nfe2l1, Pgr, Terf1, Zfp1007l1, Zfp273l-ps1 [ReMap, DoRothEA confidence D]; Prdm14, Tfap2c [PAZAR, ReMap, DoRothEA confidence B]

Target: Grik4
Identifier: A0A140TAG0